# Coenzyme metabolism > tetrapyrrol biosynthesis > uroporphyrinogen III formation > porphobilinogen synthase

Organism: Chenopodium quinoa
Source: MapMan bin assignment (PLAZA 5.0)

Genes assigned to this bin (2):
- LOC110709769 (delta-aminolevulinic acid dehydratase, chloroplastic-like)
- LOC110724612 (delta-aminolevulinic acid dehydratase, chloroplastic)

Identifier: 7.12.2.1
Parent bin: Coenzyme metabolism > tetrapyrrol biosynthesis > uroporphyrinogen III formation
